One subsystem of EMBL GEMs Nautella italica CECT 7645, a genome-scale metabolic model of Nautella italica CECT 7645: 8 reactions and 8 genes.
The model file names no subsystems; reactions are grouped by the subsystem or pathway that their identifiers have in BiGG, VMH, KEGG or MetaCyc, so a group may be only a fragment of its pathway.

1. Allantoinase, EC 3.5.2.5
   Allantoin + H2O → Allantoate + H+  (cytosol)
   Genes: WP_008562455.1

2. L-glutamate ferredoxin oxidoreductase, EC 1.4.7.1
   2-Oxoglutarate + L-Glutamine + 2 H+ + 2 Reduced ferredoxin → 2 L-Glutamate + 2 Oxidized ferredoxin  (cytosol)
   Genes: gltB [WP_008560395_1]

3. GLYCL 2, EC 2.1.2.10
   CO2 + 5,10-Methylenetetrahydrofolate + NADH + Ammonium → Glycine + NAD+ + 5,6,7,8-Tetrahydrofolate  (cytosol)
   Genes: WP_037302553.1 or WP_050687598.1 or WP_050687722.1

4. Carboxylic acid dissociation
   CO2 + H2O ⇌ Carbonic acid  (cytosol)
   Genes: KUV39_RS12350 [WP_046211633_1]

5. Nitrate reductase (Menaquinol-8) (periplasm), EC 1.7.99.4
   Menaquinol 8 [cytosol] + Nitrate [periplasm] → Menaquinone 8 [cytosol] + H2O [periplasm] + Nitrite [periplasm]

6. Nitric oxide dioxygenase, EC 1.14.12.17
   NADH + 2 Nitric oxide + 2 O2 → H+ + NAD+ + 2 Nitrate  (cytosol)
   Genes: WP_008562612.1

7. Nitric oxide dioxygenase, EC 1.14.12.17
   NADPH + 2 Nitric oxide + 2 O2 → H+ + NADP+ + 2 Nitrate  (cytosol)
   Genes: WP_008562612.1

8. Ureidoglycolate hydrolase, EC 3.5.3.19
   2 H+ + H2O + (-)-Ureidoglycolate → CO2 + Glyoxylate + 2 Ammonium  (cytosol)
   Genes: WP_008561464.1

Genes: WP_008562455.1, gltB, WP_037302553.1, WP_050687598.1, WP_050687722.1, KUV39_RS12350, WP_008562612.1, WP_008561464.1

Subsystem: Nitrogen metabolism